16S rRNA modification in Kaustia mangrovi R1DC25

Genome GCF_015482775.1 (Alphaproteobacteria); 9 of 16 orthologous groups present.

- RsmA, 16S rRNA A1518 and A1519 N6-dimethyltransferase RsmA/KsgA/DIM1 (COG0030; EC 2.1.1.182): HW532_RS19570 (WP_213162069.1, 291 aa)
- RsmB, 16S rRNA C967 or C1407 C5-methylase, RsmB/RsmF family (COG0144; EC 2.1.1.176): HW532_RS11680 (WP_246478756.1, 464 aa), HW532_RS18695 (WP_213161912.1, 431 aa)
- RsmD, 16S rRNA G966 N2-methylase RsmD (COG0742; EC 2.1.1.171): HW532_RS20435 (WP_213162220.1, 186 aa)
- RsmG, 16S rRNA G527 N7-methylase RsmG (COG0357; EC 2.1.1.170): HW532_RS12015 (WP_213160713.1, 223 aa)
- RmsH, 16S rRNA C1402 N4-methylase RsmH (COG0275; EC 2.1.1.199): HW532_RS20600 (WP_213164677.1, 332 aa)
- RsmI, 16S rRNA C1402 (ribose-2'-O) methylase RsmI (COG0313; EC 2.1.1.198): HW532_RS12360 (WP_213160776.1, 306 aa)
- RimM, 16S rRNA maturation factor RimM (COG0806): HW532_RS06275 (WP_213163573.1, 175 aa)
- YbeY, 16S rRNA maturation RNase YbeY (COG0319): HW532_RS12455 (WP_213160792.1, 169 aa)
- RlmE, 16S rRNA U1369 methylase RlmE/FtsJ (COG0293): HW532_RS18340 (WP_213161845.1, 249 aa)
Not found in this genome: RsmC (COG2813), RsmE (COG1385), RsuA (COG1187), IMP4 (COG2136), Nop10 (COG2260), Tsr3 (COG2042), GAR1 (COG3277)
